LOC103654439
Organism: Zea mays

Ligands in cell-cell communication lists:
A0A3L6E1W8: listed by PlantPhoneDB; from orthologs
B4G1H3: listed by PlantPhoneDB; from orthologs